Response to iron deficiency

Organism: Setaria viridis
Source: Plant Reactome R-SVI-9025714

Inferred computationally, by protein orthology, from the curated rice pathway; names of forms and residue numbers follow that pathway's proteins.

Part of: Inorganic nutrients metabolism
Contains the pathways:
- Mugineic acid biosynthesis (followed by: Iron uptake and transport in root vascular system)
- Iron uptake and transport in root vascular system

Members (sub-pathways included) (13): LOC117835953, LOC117840352, LOC117843618, LOC117844590, LOC117845608, LOC117846975, LOC117847851, LOC117855533, LOC117857290, LOC117864581, LOC117864997, LOC117865424, LOC117866392